Organism: Utricularia gibba
Source: MapMan bin assignment (PLAZA 5.0)

Genes assigned to this bin (2):
- unitig_26.g9667
- unitig_744.g24154

MapMan bin: Protein modification > targeting peptide maturation > endomembrane system > gamma secretase complex > catalytic component PS
Identifier: 18.11.1.5.1
Parent bin: Protein modification > targeting peptide maturation > endomembrane system > gamma secretase complex
